Methylglyoxal degradation in Roseovarius tolerans

Class: Secondary metabolite metabolism. Proteins placed by automatic annotation (unreviewed entries).

Sub-pathway: (R)-lactate from methylglyoxal
Step 2 of 2: hydroxyacylglutathione hydrolase (EC 3.1.2.6). Genes: gloB_2 (ROTO_05370, A0A0L6CYV3)
  an S-(2-hydroxyacyl)glutathione + H2O = a 2-hydroxy carboxylate + glutathione + H(+) [RHEA:21864]
